Sec pathway in Nodularia spumigena UHCC 0039

Genome GCF_003054475.1 (Cyanobacteriota); 7 of 9 orthologous groups present.

- SecA, Preprotein translocase subunit SecA (COG0653): BMF81_RS23155 (WP_006196816.1, 930 aa)
- SecE, Preprotein translocase subunit SecE (COG0690): BMF81_RS10820 (WP_044482803.1, 73 aa)
- SecG, Protein translocase subunit SecG (COG1314): BMF81_RS07810 (WP_006199009.1, 76 aa)
- SecY, Preprotein translocase subunit SecY (COG0201): BMF81_RS07930 (WP_006196726.1, 437 aa)
- Srp, Signal recognition particle GTPase Srp/Ffh (COG0541): BMF81_RS11175 (WP_006195662.1, 490 aa)
- FtsY, Signal recognition particle GTPase FtsY (COG0552): BMF81_RS05440 (WP_006195793.1, 553 aa)
- YidC, Membrane protein insertase Oxa1/YidC/SpoIIIJ (COG0706): BMF81_RS12300 (WP_006195531.1, 380 aa)
Not found in this genome: SecB (COG1952), Oxa1 (COG1422)
